Organism: Metabacillus mangrovi. Proteins placed by automatic annotation (unreviewed entries).

Sub-pathway: malonyl-CoA from acetyl-CoA
Step 1 of 1: biotin carboxylase (EC 6.3.4.14). Genes: accC (GKZ89_02975, A0A7X2S2I9)
  N(6)-biotinyl-L-lysyl-[protein] + hydrogencarbonate + ATP = N(6)-carboxybiotinyl-L-lysyl-[protein] + ADP + phosphate + H(+) [RHEA:13501]
Step 1 of 1: acetyl-CoA carboxytransferase (EC 2.1.3.15). Genes: accD (GKZ89_05545, A0A7X2S3T0), accA (GKZ89_05550, A0A7X2S432)
  N(6)-carboxybiotinyl-L-lysyl-[protein] + acetyl-CoA = N(6)-biotinyl-L-lysyl-[protein] + malonyl-CoA [RHEA:54728]

Pathway: malonyl-CoA biosynthesis (lipid metabolism) in Metabacillus mangrovi.
